Organism: Ceratophyllum demersum
Source: MapMan bin assignment (PLAZA 5.0)

Genes assigned to this bin (3):
- CDE07G0668
- CDE07G1914
- CDE04G1653

MapMan bin: Protein translocation > endoplasmic reticulum > GET post-translational insertion system > GET4-GET5 scaffold subcomplex > GET3-recruitment component GET4
Identifier: 23.3.2.3.1
Parent bin: Protein translocation > endoplasmic reticulum > GET post-translational insertion system > GET4-GET5 scaffold subcomplex
